AGORA2 Haemophilus paraphrohaemolyticus CCUG 3718: CoA synthesis
Organism: Haemophilus paraphrohaemolyticus CCUG 3718
8 reactions and 5 genes.
Reactions are grouped by the subsystem they have in other AGORA2 strains.

1. acyl-carrier protein synthase (ACPS1), EC 2.7.8.7
   apoprotein + Coenzyme A → acyl carrier protein + proton + adenosine 3,5-bismonophosphate(4-)  (cytoplasm)
   MetaNetX MNXR81542

2. 2 dehydropantoate 2 reductase (DPRr), EC 1.1.1.169
   2-Dehydropantoate + proton + Nicotinamide adenine dinucleotide phosphate - reduced ⇌ Nicotinamide adenine dinucleotide phosphate + (R)-Pantoate  (cytoplasm)
   Genes: B0184_RS03545
   MetaNetX MNXR1788

3. Pantothenate Kinase (PNTK), EC 2.7.1.33
   ATP + (R)-Pantothenate → D-4-Phosphopantothenate + ADP + proton  (cytoplasm)
   Genes: B0184_RS03160
   Rhea 16376; KEGG R03018; MetaNetX MNXR103050

4. Phosphopantothenate-Cysteine Ligase (PPNCL3), EC 6.3.2.-, 6.3.2.5
   D-4-Phosphopantothenate + ATP + L-cysteine → N-((R)-4-Phosphopantothenoyl)-L-cysteine + AMP + proton + Diphosphate  (cytoplasm)
   Genes: B0184_RS04400
   Rhea 25159; KEGG R04230; MetaNetX MNXR103120

5. Phosphopantothenoylcysteine Decarboxylase (PPCDC), EC 4.1.1.36
   N-((R)-4-Phosphopantothenoyl)-L-cysteine + proton → Carbon dioxide + Pantetheine 4-phosphate  (cytoplasm)
   Genes: B0184_RS04400 and B0184_RS04400
   Rhea 16796; KEGG R03269; MetaNetX MNXR103098

6. Phosphopantetheine Adenylyltransferase (Ec 2.7.7.3) (PTPAT)
   ATP + proton + Pantetheine 4-phosphate → Dephospho-CoA + Diphosphate  (cytoplasm)
   Genes: B0184_RS05855
   MetaNetX MNXR4514

7. Dephospho Coenzyme A Kinase (DPCOAK), EC 2.7.1.24
   ATP + Dephospho-CoA → ADP + Coenzyme A + proton  (cytoplasm)
   Genes: B0184_RS09275
   Rhea 18248; KEGG R00130; MetaNetX MNXR97762

8. (R)-4-Phosphopantothenate:L-Cysteine Ligase Ec:6.3.2.5 (r0671)
   D-4-Phosphopantothenate + CTP + L-cysteine → N-((R)-4-Phosphopantothenoyl)-L-cysteine + CMP + proton + Diphosphate  (cytoplasm)
   Genes: B0184_RS04400
   MetaNetX MNXR4400